Proline degradation in Temperatibacter marinus NBRC 110045

Genome GCF_031598375.1 (Alphaproteobacteria); 2 of 2 orthologous groups present.

- AdhE, Succinate-semialdehyde dehydrogenase (COG1012; EC 1.2.1.16): QGN29_RS01170 (WP_310798818.1, 475 aa), QGN29_RS02120 (WP_310799011.1, 488 aa), QGN29_RS03480 (WP_310799284.1, 478 aa), QGN29_RS03800 (WP_310799348.1, 475 aa), QGN29_RS03985 (WP_310799385.1, 479 aa), QGN29_RS04035 (WP_310799394.1, 487 aa), QGN29_RS05655 (WP_310799721.1, 478 aa), QGN29_RS07820 (WP_310797293.1, 488 aa), QGN29_RS07905 (WP_310797310.1, 675 aa), QGN29_RS08000 (WP_310797329.1, 501 aa), QGN29_RS08775 (WP_310797480.1, 501 aa), QGN29_RS10345 (WP_310797777.1, 485 aa)
- PutA, Proline dehydrogenase (COG0506; EC 1.5.5.2): QGN29_RS00555 (WP_310798690.1, 1219 aa)
